# Tyrosine metabolism - Candidatus Nitricoxidivorans perseverans
KEGG pathway npv00350
Organism: Candidatus Nitricoxidivorans perseverans (Prokaryotes > Bacteria > Betaproteobacteria > Nitricoxidivorans)
Projected from a reference pathway through KEGG orthologs, so not all of it need apply to this organism.
Class: Metabolism > Amino acid metabolism

Reactions:
  L-Tyrosine <=> 3-(4-Hydroxyphenyl)pyruvate. L-Tyrosine + 2-Oxoglutarate <=> 3-(4-Hydroxyphenyl)pyruvate + L-Glutamate (R00734, EC 2.6.1.57, 2.6.1.9). Catalysed by histidinol-phosphate aminotransferase: hisC (OHM77_04340), hisC (OHM77_12150); aromatic-amino-acid transaminase: OHM77_01835.
  Succinate semialdehyde => Succinate. Succinate semialdehyde + NAD+ + H2O <=> Succinate + NADH + H+ (R00713, EC 1.2.1.16). Catalysed by succinate-semialdehyde dehydrogenase / glutarate-semialdehyde dehydrogenase: OHM77_09635.
  Succinate semialdehyde => Succinate. Succinate semialdehyde + NADP+ + H2O <=> Succinate + NADPH + H+ (R00714, EC 1.2.1.16, 1.2.1.79). Catalysed by succinate-semialdehyde dehydrogenase / glutarate-semialdehyde dehydrogenase: OHM77_09635.
